Organism: Callithrix jacchus

Ligands in cell-cell communication lists:
VTN: listed by ConnectomeDB2025; inferred from the human pair; PMID 8900153

Receptor: C1QBP